Selenium micronutrient network (part 1 of 2)
Organism: Pan troglodytes. WikiPathways WP15.
This pathway was inferred from Homo sapiens pathway WP15.gpml (WP15_r142179) with a 86.0% conversion rate.
Classified as: classic metabolic pathway; selenoamino acid metabolic pathway

The selenium-centred micronutrient biological network. The most relevant biochemical processes related to selenium in the context of metabolism, oxidation and inflammation are represented. Also, the compartmental separation (intracellular vs. plasma) is presented, identifying the selenium centred plasma metabolome. A selenoprotein database exists at:  http://www.selenodb.org.

Proteins on this pathway have targeted assays available via the CPTAC Assay Portal

Interactions (the order is not curated; it follows the arrows of the diagram):
1. Selenium is required for Selenide
2. Selenium is linked to Selenium (From intracellular part to the plasma)
3. Selenide -> Selenophosphate (catalysed by SPS2)
4. Selenophosphate is required for Selenocysteine
5. Selenocysteine is required for SELENOO
6. Selenocysteine is required for SELENOV
7. Selenocysteine is required for SELENOI
8. Selenocysteine is required for (TXNRD1, TXNRD2, TXNRD3)
9. Selenocysteine is required for SELENOM
10. Selenocysteine is required for SPS2
11. Selenocysteine is required for SelN
12. Selenocysteine is required for DIO2
13. Selenocysteine is required for SelP
14. Selenocysteine is required for SELENOT
15. Selenocysteine is required for DIO1
16. Selenocysteine is required for SELENOH
17. Selenocysteine is required for DIO3
18. Selenocysteine is required for SELENOF
19. Selenocysteine is required for SELENOK
20. Selenocysteine is required for SELENOW
21. Selenocysteine is required for (GPX4, GPX3, GPX6, GPX2, GPX1) (Requirement-Se incorporation in selenoproteins)
22. Selenocysteine is required for SELENOS
23. Selenocysteine is required for SelR
24. SELENOM -> ROS (dashed line; Negative effect)
25. ROS -> (H₂O₂, O₃, HOCl, O₂-radical (aka Hyperoxid or superoxide)) (dashed line; is composed of)
26. ROS stimulates RELA:NFKB1:NFKB2 complex
27. ROS -> INS (dashed line; Negative effect)
28. RELA:NFKB1:NFKB2 complex is required for SELENOS
29. RELA:NFKB1:NFKB2 complex is required for PTGS2
30. RELA:NFKB1:NFKB2 complex is required for TNF
31. RELA:NFKB1:NFKB2 complex is required for IL1B
32. RELA:NFKB1:NFKB2 complex is required for IL6
33. RELA:NFKB1:NFKB2 complex is required for IFNG
34. RELA:NFKB1:NFKB2 complex is required for CCL2
35. RELA:NFKB1:NFKB2 complex is required for ICAM1
36. SELENOS -> ROS (dashed line; Negative effect)
37. TNF -| DIO2
38. TNF stimulates GPX4
39. TNF stimulates SELENOS
40. TNF -| INSR
41. TNF stimulates CCL2
42. TNF stimulates ICAM1
43. TNF is linked to TNF (From intracellular part to the plasma)
44. GPX4 -| ALOX5 (this step inhibits RELA:NFKB1:NFKB2 complex; this step inhibits PTGS2; this step inhibits ALOX15B; inhibition through the reduction of lipid hydroperoxides essential for the activation of 5-lipoxygenase)
45. CCL2 stimulates ROS
46. CCL2 is linked to CCL2 (From intracellular part to the plasma)
47. IL1B -| SelP
48. IL1B stimulates GPX4
49. IL1B stimulates SELENOS
50. IL1B is linked to IL1B (From intracellular part to the plasma)
51. SelP -> ROS (dashed line; Negative effect)
52. SelP is linked to SelP (From intracellular part to the plasma)
53. IL6 -| DIO2
54. IL6 stimulates CRP
55. IL6 stimulates Fibrinogen
56. IL6 is linked to IL6 (From intracellular part to the plasma)
57. CRP stimulates ICAM1
58. Fibrinogen is linked to Fibrinogen (From intracellular part to the plasma)
59. IFNG -| DIO2 (this step inhibits SelP)
60. IFNG stimulates ICAM1
61. IFNG is linked to IFNG (From intracellular part to the plasma)
62. IFNG stimulates SelP
63. INS -| VLDL
64. VLDL is linked to VLDL (From intracellular part to the plasma)
65. Glucose binds HBA1
66. Glucose stimulates INS
67. Glucose binds HBB
68. Glucose binds ALB
69. HBA1 => HbA1c
70. HbA1c is linked to HbA1c (From intracellular part to the plasma)
71. HBB => HbA1c
72. ALB -> Fructosamine
73. ALB is linked to ALB (From intracellular part to the plasma)
74. Fructosamine is linked to Fructosamine (From intracellular part to the plasma)
75. SelN -> ROS (dashed line; Negative effect)
76. SELENOT -> ROS (dashed line; Negative effect)
77. SELENOH -> ROS (dashed line; Negative effect)
78. SELENOK -> ROS (dashed line; Negative effect)
79. SELENOW -> ROS (dashed line; Negative effect)
80. Arachidonic acid -> 15-HETE (catalysed by ALOX15B)
81. Arachidonic acid -> 5-HPETE (catalysed by ALOX5; stimulated by Calcium)
82. Arachidonic acid -> PGG2 (catalysed by PTGS2, PTGS1)
83. Arachidonic acid => F2-Isoprostane (stimulated by ROS; nonenzymatic free radical-"catalyzed reaction)
84. Arachidonic acid is linked to Arachidonic acid (From intracellular part to the plasma)
85. 15-HETE -> 5,6-Epoxytetraene (catalysed by ALOX5)
86. 15-HETE is linked to 15-HETE (From intracellular part to the plasma)
87. 5,6-Epoxytetraene => Lipoxin A4
88. 5,6-Epoxytetraene => Lipoxin B4
89. Lipoxin A4 is linked to Lipoxin A4 (From intracellular part to the plasma)
90. Lipoxin B4 is linked to Lipoxin B4 (From intracellular part to the plasma)
91. 5-HPETE => Leukotriene A4 (catalysed by ALOX5; stimulated by Calcium)
92. 5-HPETE -> 5-HETE (catalysed by (GPX4, GPX3, GPX6, GPX2, GPX1))
93. 5-HETE is linked to 5-HETE (From intracellular part to the plasma)
94. PGG2 -> PGH2 (catalysed by PTGS1, PTGS2)
95. F2-Isoprostane -> MDA (dashed line; is composed of)
96. F2-Isoprostane stimulates PTGS2
97. F2-Isoprostane -> 8-Isoprostaglandin F2a (dashed line; is composed of)
98. F2-Isoprostane is linked to F2-Isoprostane (From intracellular part to the plasma)
99. MDA -> F2-Isoprostane (dashed line; is composed of)
100. MDA is linked to MDA (From intracellular part to the plasma)
101. Linoleic acid => Arachidonic acid
102. Linoleic acid => DGLA
103. Linoleic acid is linked to Linoleic acid (From intracellular part to the plasma)
104. DGLA -> PGE1 (catalysed by PTGS2)
105. PGE1 is linked to PGE1 (From intracellular part to the plasma)
106. EPA -> PGH3 (catalysed by PTGS2, PTGS1)
107. EPA is linked to EPA (From intracellular part to the plasma)
108. ALA is linked to ALA (From intracellular part to the plasma)
109. DHA is linked to DHA (From intracellular part to the plasma)
110. DPA is linked to DPA (From intracellular part to the plasma)
111. oxLDL is linked to oxLDL (From intracellular part to the plasma)
112. TXNRD1 is linked to TXNRD1 (From intracellular part to the plasma)
113. Ascorbic acid stimulates a-Tocopherol
114. Ascorbic acid => Dehydroascorbic acid
115. Ascorbic acid => Ascorbate
116. Ascorbic acid -> ROS (dashed line; Negative effect)
117. Ascorbic acid is linked to Ascorbic acid (From intracellular part to the plasma)
118. a-Tocopherol -> ROS (dashed line; Negative effect)
119. a-Tocopherol -| ALOX5
120. a-Tocopherol -| PTGS2
121. a-Tocopherol is linked to a-Tocopherol (From intracellular part to the plasma)
122. Dehydroascorbic acid -> Ascorbate (catalysed by (TXNRD1, TXNRD2, TXNRD3); stimulated by TXN)
123. Dehydroascorbic acid is linked to Dehydroascorbic acid (From intracellular part to the plasma)
124. Ascorbate stimulates ROS
125. TXN + NADPH -> TXN + NADP+ (catalysed by (TXNRD1, TXNRD2, TXNRD3); reduction)
126. TXN stimulates (PRDX5, PRDX1, PRDX4, PRDX3, PRDX2)
127. Iodine is required for Triiodothyronine (T3)
128. Iodine is required for Thyroxine (T4)
129. Iodine is required for R-Triiodothyronine (rT3)
130. Iodine is linked to Iodine (From intracellular part to the plasma)
131. Triiodothyronine (T3) is linked to Triiodothyronine (T3) (From intracellular part to the plasma)
132. Thyroxine (T4) -> Triiodothyronine (T3) (catalysed by DIO2, DIO1)
133. Thyroxine (T4) -> R-Triiodothyronine (rT3) (catalysed by DIO3, DIO1)
134. Thyroxine (T4) is linked to Thyroxine (T4) (From intracellular part to the plasma)
135. R-Triiodothyronine (rT3) is linked to R-Triiodothyronine (rT3) (From intracellular part to the plasma)
136. PRDX5 -> ROS (dashed line; Negative effect)
137. Lipoic acid + NADPH -> Dihydrolipoate + NADP+ (catalysed by (TXNRD1, TXNRD2, TXNRD3); reduction)
138. Lipoic acid is linked to Lipoic acid (From intracellular part to the plasma)
139. Dihydrolipoate -> ROS (dashed line; Negative effect)
140. GSH binds SELENOW
141. GSH binds Leukotriene A4
142. GSH -> GSSG (catalysed by GPX6)
143. GSH is linked to GSH (From intracellular part to the plasma)
144. GSSG + NADPH -> GSH + NADP+ (catalysed by GSR; acted on by INS, LDL; with LDLR, INSR)
145. Calcium is linked to Calcium (From intracellular part to the plasma)
146. Ca++ metabolism -> SelN (dashed line; is composed of)
147. XDH stimulates ROS
148. Hypoxanthine -> Xanthine (catalysed by XDH)
149. Hypoxanthine is linked to Hypoxanthine (From intracellular part to the plasma)
150. Xanthine -> Uric acid (catalysed by XDH; requires FAD)
151. Uric acid -> ROS (dashed line; Negative effect)
152. Uric acid stimulates (SOD3, SOD1, SOD2)
153. Uric acid is linked to Uric acid (From intracellular part to the plasma)
154. Iron is required for ALOX15B
155. Iron is required for ALOX5
156. Iron is required for Heme
157. Iron is linked to Iron (From intracellular part to the plasma)
158. Heme binds MPO
159. Heme binds CAT
160. Heme binds CBS
161. MPO is linked to MPO (From intracellular part to the plasma)
162. PGF2a is linked to PGF2a (From intracellular part to the plasma)
163. PGD2 is linked to PGD2 (From intracellular part to the plasma)
164. Thromboxane A2 => Thromboxane B2
165. Thromboxane B2 is linked to Thromboxane B2 (From intracellular part to the plasma)
166. PGE2 is linked to PGE2 (From intracellular part to the plasma)
167. PGI2 is linked to PGI2 (From intracellular part to the plasma)
168. Manganese binds SOD2
169. Manganese is linked to Manganese (From intracellular part to the plasma)
170. GPX2 -| PTGS2 (inhibition through the reduction of lipid hydroperoxides essential for the activation of COX-2)
171. ALOX5AP stimulates ALOX5
172. ALOX5AP binds Arachidonic acid
173. GPX3 is linked to GPX3 (From intracellular part to the plasma)
174. Copper binds SOD1
175. Copper is linked to Copper (From intracellular part to the plasma)
176. SERPINA3 -> ROS (dashed line; Negative effect)
177. SERPINA3 -| LDLR
178. SERPINA3 is linked to SERPINA3 (From intracellular part to the plasma)
179. NADPH is linked to NADPH (From intracellular part to the plasma)
180. SOD3 is linked to SOD3 (From intracellular part to the plasma)
181. Riboflavin + ATP => FMN + ADP (catalysed by RFK)
182. FMN + ATP => FAD + ADP (catalysed by FLAD1)
183. FAD is required for GSR (cleaved by SELENOF)
184. O₂-radical (aka Hyperoxid or superoxide) -> H₂O₂ (catalysed by (SOD3, SOD1, SOD2))
185. H₂O₂ -> H₂O
186. H₂O₂ -> O₂ (catalysed by CAT; PMID 10842581)
187. H₂O₂ -> HOCl (catalysed by MPO; requires Chlorine; bound by NO)
188. Chlorine is linked to Chlorine (From intracellular part to the plasma)
189. Lipid peroxidation -> O₂ (dashed line; is composed of)
190. Leukotriene C4 is linked to Leukotriene C4 (From intracellular part to the plasma)
191. Leukotriene D4 is linked to Leukotriene D4 (From intracellular part to the plasma)
192. Leukotriene E4 -> Leukotriene F4 (catalysed by GGT1)
193. Leukotriene E4 is linked to Leukotriene E4 (From intracellular part to the plasma)
194. LDL => oxLDL (stimulated by MPO; inhibited by a-Tocopherol; promoted by (GPX4, GPX3, GPX6, GPX2, GPX1))
195. LDL is linked to LDL (From intracellular part to the plasma)
196. APOA1 => APOA1 (catalysed by MPO)
197. APOA1 -> HDL/APOA1 (bound by HDL)
198. APOA1 is linked to APOA1 (From intracellular part to the plasma)
199. HDL/APOA1 => HDL-C (bound by Cholesterol; stimulated by ABCA1)
200. HDL-C is linked to HDL-C (From intracellular part to the plasma)
201. SAA1 -> HDL/SAA (bound by HDL)
202. HDL/SAA => HDL-C (stimulated by SCARB1, ABCA1)
203. SAA2 -> HDL/SAA
204. SAA3 -> HDL/SAA
205. SAA4 -> HDL/SAA
206. APOB -> VLDL/APOB (bound by VLDL)
207. APOB is linked to APOB (From intracellular part to the plasma)
208. VLDL/APOB => VLDL-TAG (bound by TAG)
209. VLDL-TAG is linked to VLDL-TAG (From intracellular part to the plasma)
210. NO is linked to NO (From intracellular part to the plasma)
211. HDL is linked to HDL (From intracellular part to the plasma)
212. Niacinamide -> Niacin (catalysed by Nicotinamidase)
213. Niacin => NADP+
214. NADP+ is linked to NADP+ (From intracellular part to the plasma)
215. Cholesterol is linked to Cholesterol (From intracellular part to the plasma)
216. Nitrotyrosine is linked to Nitrotyrosine (From intracellular part to the plasma)
217. RNS -> (NO, HNO₂, NO₂, ONOO-/ONOOH) (dashed line; is composed of)
218. PMP -> Pyridoxal 5'-phosphate (catalysed by PNPO; requires FMN)
219. Pyridoxal 5'-phosphate is required for KYNU
220. Pyridoxal 5'-phosphate is required for CBS
221. Pyridoxal 5'-phosphate is linked to Pyridoxal 5'-phosphate (From intracellular part to the plasma)
222. TAG is linked to TAG (From intracellular part to the plasma)
223. Zinc binds (SOD3, SOD1, SOD2)
224. Zinc binds SelR
225. Zinc is linked to Zinc (From intracellular part to the plasma)
226. 5,10-Methylene-THF + NADPH -> 5-methyl-THF + NADP+ (catalysed by MTHFR; requires FAD)
227. 5-methyl-THF -> THF (catalysed by MTR)
228. Vitamin B12 is required for MTR
229. Vitamin B12 is linked to Vitamin B12 (From intracellular part to the plasma)
230. Kynurenine + NADPH -> Hydroxykynurenine + NADP+ (catalysed by KMO; requires FAD)
231. Folate metabolism -> MTHFR (dashed line; is composed of)
232. 8-OHdG is linked to 8-OHdG (From intracellular part to the plasma)
233. Homocysteine -> Methionine (catalysed by MTR)
234. Homocysteine -> Cystathionine (catalysed by CBS; requires Serine)
235. Homocysteine stimulates Factor VII
236. Homocysteine is linked to Homocysteine (From intracellular part to the plasma)
237. Methionine => Methionine sulfoxide (stimulated by ROS (itself requires (H₂O₂, O₃, HOCl, O₂-radical (aka Hyperoxid or superoxide))); oxidation)
238. Methionine is linked to Methionine (From intracellular part to the plasma)
239. Methionine sulfoxide -> Methionine (catalysed by SelR; reduction)
240. Cystathionine -> Cysteine (catalysed by CTH)
241. Cysteine is linked to Cysteine (From intracellular part to the plasma)
242. Factor VII stimulates F2
243. Factor VII is linked to Factor VII (From intracellular part to the plasma)
244. F2 is linked to F2 (From intracellular part to the plasma)
245. Folic acid is linked to Folic acid (From intracellular part to the plasma)
246. Serine is linked to Serine (From intracellular part to the plasma)
247. FGA:Fibrinogen:FGB:FGG complex -> Fibrin (catalysed by F2)
248. Fibrin -> D-dimer (catalysed by PLG)
249. Fibrin is linked to Fibrin (From intracellular part to the plasma)
250. D-dimer is linked to D-dimer (From intracellular part to the plasma)
251. SERPINE1 -| PLAT
252. SERPINE1 is linked to SERPINE1 (From intracellular part to the plasma)
253. PLAT stimulates PLG
254. PLAT is linked to PLAT (From intracellular part to the plasma)
255. PLG is linked to PLG (From intracellular part to the plasma)
256. Leukotriene B4 is linked to Leukotriene B4 (From intracellular part to the plasma)
257. INS is linked to INS (From intracellular part to the plasma)
258. 8-Isoprostaglandin F2a is linked to 8-Isoprostaglandin F2a (From intracellular part to the plasma)

Also drawn, without a connecting line: O₃; NO₂; ONOO-/ONOOH; HNO₂; ICAM1

Genes and proteins (83): FGA, RELA, PTGS2, PTGS1, NFKB1, NFKB2, MTR, TXNRD1, CBS, KMO, MPO, CAT, Factor VII, F2, PLAT, SERPINE1, PLG, GGT1, GPX4, TXNRD2, XDH, PRDX5, ALOX5, ALOX15B, SelR, SOD3, PRDX1, RFK, GPX3, CTH, PNPO, SELENOK, SELENOF, GPX6, GPX2, SelP, TXN, PRDX4, GPX1, MTHFR, SELENOH, SELENOO, DIO2, SELENOT, SELENOM, DIO3, DIO1, SELENOV, SELENOI, SELENOS, SOD1, PRDX3, GSR, APOA1, APOB, LDLR, SAA4, SCARB1, ABCA1, SERPINA3, SAA2, SAA1, PRDX2, SOD2, ICAM1, IFNG, TNF, ALB, INS, IL1B, INSR, HBB, CRP, CCL2, ALOX5AP, IL6, HBA1, SELENOW, KYNU, TXNRD3, FLAD1, FGB, FGG

Metabolites: Lipoxin A4, PGD2, Arachidonic acid, PGE1, Thromboxane B2, Lipoxin B4, Thromboxane A2, Linoleic acid, a-Tocopherol, F2-Isoprostane, DHA, 8-Isoprostaglandin F2a, PGI2, PGE2, MDA, PGF2a, ALA, EPA, DGLA, DPA, PGH3, PGG2, PGH2, PGE3, Kynurenine, Iodine, R-Triiodothyronine (rT3), Triiodothyronine (T3), 15-HETE, Thyroxine (T4), 5-HPETE, 5,6-Epoxytetraene, 5-HETE, NADP+, Uric acid, Cysteine, H₂O₂, Copper, Vitamin B12, 5,10-Methylene-THF, Tryptophan, 5-methyl-THF, H₂O, Niacinamide, Heme, NADPH, Lipoic acid, Manganese, FAD, Methionine sulfoxide, Dehydroascorbic acid, Leukotriene A4, THF, Hydroxykynurenine, Folic acid, Selenium, GSH, Calcium, Methionine, FMN, Selenocysteine, Selenide, Selenophosphate, Leukotriene C4, Ascorbic acid, Homocysteine, ROS, RNS, Pyridoxal 5'-phosphate, Serine, Iron, Hypoxanthine, VLDL, LDL, Cholesterol, HDL, VLDL-TAG, HDL-C, TAG, oxLDL, HDL/APOA1, HDL/SAA, VLDL/APOB, O₂, 8-OHdG, ADP, Leukotriene D4, Chlorine, Cystathionine, Dihydrolipoate, ATP, Zinc, GSSG, Niacin, Leukotriene B4, Quinolinic Acid, PMP, NO, O₃, HNO₂, NO₂, HOCl, Fibrin, Riboflavin, Ascorbate, O₂-radical (aka Hyperoxid or superoxide), Xanthine, Nitrotyrosine, ONOO-/ONOOH, Leukotriene E4, Leukotriene F4, Glucose, Fructosamine

Diagram labels: LEGEND; Inflammation and immune response; Micronutrients; Selenoproteins; Oxidative stress; Enzymes; Other proteins; Metabolic stress; Cofactors; Metabolites; Transcription factor; Process or metabolism involved in Se Pathway; Overarching process; Selenium status; Catalysis; Reaction; Conversion; Cofactor conversion; Necessary stimulation; Stimulation; Inhibition; Glutathione metabolism; Binding; Cleavage; Negative Effect; ER protein folding; is composed of; From intracellular part to the plasma; Biomarker for; NAD+ metabolism; Leukotriene metabolism; Lipoprotein melabolism; Tryptophan metabolism; Protein tyrosine nitration; Prostaglandins metabolism; Glycogenesis; DNA oxidation; Intracellular; Status; Plasma
Notes on components:
- PGD2: Prostaglandin D2
- PGE1: Prostaglandin E1
- DHA: Docosahexaenoic acid
- PGI2: Prostaglandin I2
- PGE2: Prostaglandin E2
- RELA: nuclear factor of kappa light polypeptide gene enhancer in B-cells 3, p65
- MDA: Malondialdehyde
- PGF2a: Prostaglandin F2a
- PTGS2: Cyclooxygenase 2
- PTGS2: COX-2 inducible
- PTGS1: Cyclooxygenase 1
- PTGS1: COX-1 constitutive
- ALA: Alpha-Linolenic acid
- EPA: Eicosapentaenoic acid
- DGLA: Dihomo-gamma-linolenic acid
- DGLA: 8,11,14-Eicosatrienoic acid
- NFKB1: nuclear factor NF-kappa-B p50 subunit
- DPA: Docosapentaenoic acid
- PGH3: Prostaglandin H3
- PGG2: Prostaglandin G2
- NFKB2: nuclear factor of kappa light polypeptide gene enhancer in B-cells 2
- PGH2: Prostaglandin H2
- PGE3: Prostaglandin E3
- MTR: 5-methyltetrahydrofolate-homocysteine methyltransferase
- TXNRD1: Selenoprotein-thioredoxin reductase 1
- CBS: cystathionine-beta-synthase
- KMO: kynurenine 3-hydroxylase
- R-Triiodothyronine (rT3): Reverse triiodothyronine
- 15-HETE: 15S-hydroxy-5Z,8Z,11Z,13E-eicosatetraenoic acid
- 5-HPETE: 5(S)-Hydroperoxyeicosatetraenoic acid
- 5-HETE: 5-hydroxyeicosatetraenoic acid
- NADP+: Nicotinamide adenine dinucleotide phosphate-Oxidized
- MPO: Myeloperoxidase
- Factor VII: coagulation factor VII (serum prothrombin conversion accelerator)
- F2: coagulation factor II (thrombin)
- PLAT: plasminogen activator, tissue
- SERPINE1: Serpin peptidase inhibitor, clade E (nexin, plasminogen activator inhibitor type 1), member 1
- GGT1: gamma-glutamyltransferase 1
- GPX4: Selenoprotein-glutathione peroxidase 4
- TXNRD2: Selenoprotein-thioredoxin reductase 2
- PRDX5: peroxiredoxin 5
- H₂O₂: Hydrogen peroxide
- ALOX5: EC 1.13.11.34
- ALOX5: arachidonate 5-lipoxygenase
- ALOX15B: EC 1.13.11.33
- ALOX15B: arachidonate 15-lipoxygenase, type B
- 5,10-Methylene-THF: 5,10-Methylenetetrahydrofolate
- SelR: Selenoprotein-selenoprotein X
- 5-methyl-THF: 5-methyltetrahydrofolate
- SOD3: superoxide dismutase 3, extracellular
- PRDX1: peroxiredoxin 1
- RFK: riboflavin kinase
- H₂O: Glutathione disulfide
- GPX3: Selenoprotein-glutathione peroxidase 3
- CTH: cystathionase
- PNPO: pyridoxamine 5'-phosphate oxidase
- NADPH: Nicotinamide adenine dinucleotide phosphate-Reduced
- FAD: Flavin adenine dinucleotide
- THF: Tetrahydrofolic acid
- SELENOK: Selenoprotein-selenoprotein K
- SELENOF: Selenoprotein-15 kDa selenoprotein
- GPX6: Selenoprotein-glutathione peroxidase 6
- Nicotinamidase: Catalysis of the reaction: nicotinamide + H2O = nicotinate + NH3 GO:0008936
- FMN: Flavin Mononucleotide
- GPX2: Selenoprotein-glutathione peroxidase 2
- SelP: Selenoprotein-selenoprotein P
- TXN: oxidized thioredoxin
- PRDX4: peroxiredoxin 4
- GPX1: Selenoprotein-glutathione peroxidase 1
- ROS: reactive oxygen species
- RNS: reactive nitrogen species
- MTHFR: 5,10-methylenetetrahydrofolate reductase
- SELENOH: Selenoprotein-selenoprotein H-chromosome 11 open reading frame 31
- SPS2: Selenoprotein-selenophosphate synthetase 2
- SELENOO: Selenoprotein-selenoprotein O
- SELENOO: Unknown function
- SelN: Selenoprotein-selenoprotein N, 1
- DIO2: Selenoprotein-deiodinase, iodothyronine, type II
- SELENOT: Selenoprotein-selenoprotein T
- SELENOM: Selenoprotein-selenoprotein M
- DIO3: Selenoprotein-deiodinase, iodothyronine type III
- DIO1: Selenoprotein-deiodinase, iodothyronine, type I
- SELENOV: Selenoprotein-selenoprotein V
- SELENOV: Unknown function
- SELENOI: Selenoprotein-selenoprotein I
- SELENOI: Unknown function
- SELENOS: Selenoprotein-selenoprotein S
- SOD1: superoxide dismutase 1, soluble
- PRDX3: peroxiredoxin 3
- GSR: glutathione reductase
- APOA1: apolipoprotein A-I
- APOB: apolipoprotein B
- LDLR: low density lipoprotein receptor
- VLDL: very-low-density lipoprotein
- LDL: low-density lipoprotein
- SAA4: serum amyloid A4, constitutive
- SCARB1: scavenger receptor class B, member 1
- ABCA1: ATP-binding cassette, sub-family A (ABC1), member 1
- APOA1: Nitrotyrosinated apolipoprotein A-I
- SERPINA3: alpha-1-antichymotrypsin
- SERPINA3: serpin peptidase inhibitor, clade A (alpha-1 antiproteinase, antitrypsin), member 3
- HDL: high-density lipoprotein
- VLDL-TAG: very-low-density lipoprotein-triglyceride
- VLDL-TAG: Triglyceride transport
- SAA2: serum amyloid A2
- HDL-C: high-density lipoprotein cholesterol
- HDL-C: Cholesterol transport
- TAG: Triacylglycerol
- SAA1: serum amyloid A1
- SAA3: serum amyloid A3 pseudogene
- oxLDL: oxidized low-density lipoprotein
- HDL/APOA1: high-density lipoprotein
- HDL/APOA1: ApoA-I is present on the majority of HDL particles and constitutes aprox 70% of the apolipoprotein content of HDL particles
- HDL/SAA: high-density lipoprotein
- HDL/SAA: SAA circulates in plasma as a constituent of high density lipoproteins (HDL).
- VLDL/APOB: very-low-density lipoprotein
- VLDL/APOB: The VLDL is produced in the liver, contains one molecule of apoB100
- 8-OHdG: 8-Hydroxy-deoxyguanosine
- PRDX2: peroxiredoxin 2
- ADP: Adenosine diphosphate
- SOD2: superoxide dismutase 2, mitochondrial
- ATP: Adenosine triphosphate
- GSSG: Glutathione disulfide
- PMP: Pyridoxamine 5'-phosphate
- NO₂: Nitrogen dioxide
- ICAM1: soluble intercellular adhesion molecule 1
- IFNG: interferon, gamma
- TNF: tumor necrosis factor (TNF superfamily, member 2)
- HbA1c: Glycated hemoglobin
- IL1B: interleukin 1, beta
- INSR: Insulin receptor
- HBB: hemoglobin, beta
- CRP: C-reactive protein, pentraxin-related
- CCL2: chemokine (C-C motif) ligand 2
- ALOX5AP: arachidonate 5-lipoxygenase-activating protein
- IL6: interleukin 6 (interferon, beta 2)
- HBA1: hemoglobin, alpha 1
- SELENOW: Selenoprotein-selenoprotein W
- TXN: reduced thioredoxin
- ONOO-/ONOOH: Peroxynitrite
- TXNRD3: Selenoprotein-thioredoxin reductase 3
- FLAD1: FAD1 flavin adenine dinucleotide synthetase homolog (S. cerevisiae)
Literature for components:
- Lipoxin A4: PMID 9112289
- PGD2: PMID 18420277, 12627223
- Arachidonic acid: PMID 18761324, 10471130, 2448410, 9737710, 18522490
- PGE1: PMID 9627909, 11939906
- Thromboxane B2: PMID 3790723
- Lipoxin B4: PMID 9112289
- Thromboxane A2: PMID 3790723, 18420277, 12432933
- Linoleic acid: PMID 10471130, 2448410
- a-Tocopherol: PMID 17439363, 2992548, 11121721, 9730949, 11325678, 17311055
- Arachidonic acid: PMID 18761324
- F2-Isoprostane: PMID 18522490
- DHA: PMID 19660687, 19825219
- 8-Isoprostaglandin F2a: PMID 18522490
- PGI2: PMID 18420277
- PGE2: PMID 18420277
- MDA: PMID 10064852
- PGE2: PMID 18420277, 12432931
- a-Tocopherol: PMID 17439363, 2992548, 11121721, 9730949, 11325678
- PGF2a: PMID 18420277
- PTGS2: PMID 9737710, 11413152, 17081103, 16413410, 18479189, 15780594, 11121721, 9730949, 18522490, 15317910, 11939906
- PTGS1: PMID 9737710, 11413152, 15780594, 15317910
- ALA: PMID 19660687
- PGF2a: PMID 18420277, 12432932
- EPA: PMID 15780594
- PGD2: PMID 18420277
- DGLA: PMID 9627909, 11939906
- DPA: PMID 19825219
- PGH3: PMID 15780594, 218223
- PGG2: PMID 15317910
- PGH2: PMID 9737710
- PGE3: PMID 15780594
- Kynurenine: PMID 6371429
- MTR: PMID 9587024, 19450180
- CBS: PMID 17534535, 9587024
- Iodine: PMID 17016550
- KMO: PMID 6371429
- R-Triiodothyronine (rT3): PMID 17508906, 15925209
- Triiodothyronine (T3): PMID 17508906, 17016550
- 15-HETE: PMID 18761324, 9112289
- Thyroxine (T4): PMID 17508906, 17016550
- 5-HPETE: PMID 9584338, 1848655, 18761324
- 5,6-Epoxytetraene: PMID 9112289
- R-Triiodothyronine (rT3): PMID 17508906, 17016550
- 15-HETE: PMID 18761324
- Triiodothyronine (T3): PMID 17508906, 15925209
- 5-HETE: PMID 9584338, 1848655, 18761324
- Thyroxine (T4): PMID 17508906, 15925209
- MPO: PMID 15689384, 16698314, 16430221, 11090610
- CAT: PMID 10842581, 18498226
- MPO: PMID 15689384
- Uric acid: PMID 12231557, 8325534
- Factor VII: PMID 19674315, 10653827
- F2: PMID 15837518, 19674315
- PLAT: PMID 11460480
- SERPINE1: PMID 11460480
- PLG: PMID 11460480
- GGT1: PMID 6122208
- XDH: PMID 8325534, 11861418
- ALOX5: PMID 8440384, 9442035, 9112289, 16413410, 11325678
- ALOX15B: PMID 18761324, 8617728
- Vitamin B12: PMID 19403638, 3046314
- SelR: PMID 15680219, 15680232
- Tryptophan: PMID 14704851, 6371429
- RFK: PMID 14580199
- CTH: PMID 9587024
- PNPO: PMID 18680158
- Heme: PMID 18498226, 10842581, 17534535, 12432933, 18032380
- Lipoic acid: PMID 8769129
- FAD: PMID 11761328
- Methionine sulfoxide: PMID 15680219
- Dehydroascorbic acid: PMID 9278416, 18938145
- Leukotriene A4: PMID 6311078, 12895592
- Hydroxykynurenine: PMID 6371429
- Folic acid: PMID 19450180
- Selenium: PMID 16887964
- SELENOK: PMID 16962588
- SELENOF: PMID 9535873, 16174820, 17365173
- GSH: PMID 19464347
- Nicotinamidase: PMID 14704851
- Calcium: PMID 12895592
- Methionine: PMID 15680219
- FMN: PMID 11761328
- Selenocysteine: PMID 17508906, 18757362
- Selenide: PMID 17508906, 18757362
- Selenophosphate: PMID 17508906, 18757362
- Leukotriene C4: PMID 12895592, 6122208
- GPX3: PMID 10569628
- Dehydroascorbic acid: PMID 9278416
- SelP: PMID 12730456
- TXN: PMID 8769129, 11264458, 9278416
- Ascorbic acid: PMID 18938145
- ROS: PMID 14726604, 10842581, 15680219, 12062442, 16962588, 19268692, 18938145, 7649494, 8325534, 11861418, 17439363, 18522490, 18198219, 19557870, 19747065, 16319061, 17526492, 17389926, 15063746, 1848582, 18656701
- RNS: PMID 10842581, 19415921
- MTHFR: PMID 19450180
- Homocysteine: PMID 10653827
- SELENOH: PMID 17526492, 17389926
- SPS2: PMID 17508906, 8986768
- SELENOO: PMID 12775843
- SelN: PMID 12775843, 19769461, 19557870
- DIO2: PMID 17508906, 17016550, 11716958
- SELENOT: PMID 12775843, 18198219
- SELENOM: PMID 11839807, 19747065, 16319061
- SelP: PMID 12730456, 19268692, 10705969, 18424738
- DIO3: PMID 17508906, 17016550
- DIO1: PMID 17508906, 17016550
- SELENOV: PMID 12775843
- SELENOI: PMID 12775843
- SELENOS: PMID 15215856, 15063746, 16574427
- Pyridoxal 5'-phosphate: PMID 6371429
- Iron: PMID 12895592
- GSR: PMID 17912575
- APOA1: PMID 15976321
- APOB: PMID 17511631
- LDLR: PMID 10048303
- VLDL: PMID 17511631, 18927507
- LDL: PMID 18987785, 16698314, 9075838, 17960332, 17311055
- SAA4: PMID 15976321, 4086942
- SCARB1: PMID 16120612
- ABCA1: PMID 15976321, 16120612
- Cholesterol: PMID 15976321
- APOA1: PMID 15314690
- SERPINA3: PMID 10048303, 1848582, 11878747
- HDL: PMID 15976321
- VLDL-TAG: PMID 17511631
- SAA2: PMID 15976321, 4086942
- HDL-C: PMID 15976321
- TAG: PMID 17511631
- SAA1: PMID 15976321, 4086942
- SAA3: PMID 15976321, 4086942
- oxLDL: PMID 18987785, 16698314, 9075838, 17960332
- HDL/APOA1: PMID 15976321
- HDL/SAA: PMID 15976321, 4086942, 16120612
- oxLDL: PMID 18987785, 16698314, 9075838, 17960332, 17311055
- LDL: PMID 18987785, 16698314, 9075838, 17960332
- VLDL/APOB: PMID 17511631
- O₂: PMID 10064852
- 8-OHdG: PMID 2602371
- Leukotriene D4: PMID 6122208
- Dihydrolipoate: PMID 8769129, 7649494
- Leukotriene B4: PMID 6311078, 12895592
- Leukotriene B4: PMID 6311078
- Quinolinic Acid: PMID 14704851, 6371429
- NO: PMID 11090610, 16430221
- GSH: PMID 19464347, 6311078, 17526492
- ICAM1: PMID 15704532, 16202558, 14677018
- D-dimer: PMID 11460480, 19413181
- IFNG: PMID 18424738
- TNF: PMID 16574427, 14642406, 16202558, 18656701
- HbA1c: PMID 11307174
- IFNG: PMID 11716958
- ALB: PMID 19024248
- INS: PMID 9368067, 17049925, 17392543, 17713401
- Fibrin: PMID 15837518, 11460480
- IL1B: PMID 16574427, 14642406, 10705969
- INSR: PMID 9368067, 17049925
- HBB: PMID 11307174
- TNF: PMID 16574427
- CRP: PMID 19803417, 17960332, 17311055, 15704532
- IL1B: PMID 16574427
- IFNG: PMID 11716958, 10705969, 16202558
- CCL2: PMID 18424738, 18656701
- INS: PMID 9368067, 17049925, 17392543, 17713401, 18927507
- ALOX5AP: PMID 8440384
- IL6: PMID 11716958, 19803417, 11251339
- IL6: PMID 11716958
- Fibrinogen: PMID 11251339
- HBA1: PMID 11307174
- SELENOW: PMID 19464347, 11215511, 12062442
- Riboflavin: PMID 19403631
- SOD3: PMID 18617006
- TXNRD1: PMID 11264458
- Ascorbate: PMID 18938145, 9278416
- KYNU: PMID 6371429
- TXN: PMID 8769129, 11264458
- Nitrotyrosine: PMID 19415921
- Leukotriene E4: PMID 6122208
- Leukotriene F4: PMID 6300970, 6122208
- Glucose: PMID 17713401, 11307174
- Fructosamine: PMID 19024248
- FLAD1: PMID 14580199, 19375431
- Ascorbic acid: PMID 18938145, 2992548, 17439363
References:
- Marnett LJ (1999) Lipid peroxidation-DNA damage by malondialdehyde. Mutat Res. PMID 10064852
- Brigelius-Flohé R (2006) Glutathione peroxidases and redox-regulated transcription factors. Biol Chem. PMID 17081103
- Itabe H (2009) Oxidative modification of LDL: its pathological role in atherosclerosis. Clin Rev Allergy Immunol. PMID 18987785
- Grumolato L et al. (2008) Selenoprotein T is a PACAP-regulated gene involved in intracellular Ca2+ mobilization and neuroendocrine secretion. FASEB J. PMID 18198219
- Morrow JD et al. (1996) The isoprostanes. Current knowledge and directions for future research. Biochem Pharmacol.. PMID 8534261
- Faust JR et al. (1979) Squalene synthetase activity in human fibroblasts: regulation via the low density lipoprotein receptor. Proc Natl Acad Sci U S A. PMID 228272
- Voelker DR (1997) Phosphatidylserine decarboxylase. Biochim Biophys Acta. PMID 9370338
- Banning A et al. (2008) GPx2 counteracts PGE2 production by dampening COX-2 and mPGES-1 expression in human colon cancer cells. Antioxid Redox Signal. PMID 18479189
- Ye Y et al. (2004) A membrane protein complex mediates retro-translocation from the ER lumen into the cytosol. Nature. PMID 15215856
- Papp LV et al. (2007) From selenium to selenoproteins: synthesis, identity, and their role in human health. Antioxid Redox Signal. PMID 17508906
- Giera M et al. (2008) Lathosterol side chain amides: a new class of human lathosterol oxidase inhibitors. Steroids. PMID 18164739
- Watanabe K (2002) Prostaglandin F synthase. Prostaglandins Other Lipid Mediat. PMID 12432932
- Wu D et al. (1998) Age-associated increase in PGE2 synthesis and COX activity in murine macrophages is reversed by vitamin E. Am J Physiol. PMID 9730949
- Mamalakis G et al. (1998) Anxiety and adipose essential fatty acid precursors for prostaglandin E1 and E2. J Am Coll Nutr. PMID 9627909
- Smith WL (2005) Cyclooxygenases, peroxide tone and the allure of fish oil. Curr Opin Cell Biol. PMID 15780594
- Goriely S et al. (2006) Interferon regulatory factor 3 is involved in Toll-like receptor 4 (TLR4)- and TLR3-induced IL-12p35 gene activation. Blood. PMID 16219795
- Huwyler J et al. (1991) Transformation of 5-hydroperoxyeicosatetraenoic acid into dihydroxy- and cysteinyl-leukotrienes by rat hepatocytes: effects of glutathione. Mol Pharmacol. PMID 1848655
- Bandarian V et al. (2002) Domain alternation switches B(12)-dependent methionine synthase to the activation conformation. Nat Struct Biol.. PMID 11731805
- Saavedra WF et al. (2002) Imbalance between xanthine oxidase and nitric oxide synthase signaling pathways underlies mechanoenergetic uncoupling in the failing heart. Circ Res. PMID 11861418
- Johnson KR et al. (2003) Role of human sphingosine-1-phosphate phosphatase 1 in the regulation of intra- and extracellular sphingosine-1-phosphate levels and cell viability. J Biol Chem. PMID 12815058
- Korotkov KV et al. (2002) Mammalian selenoprotein in which selenocysteine (Sec) incorporation is supported by a new form of Sec insertion sequence element. Mol Cell Biol. PMID 11839807
- Fernandes-Costa F: Metz J. (1982) Vitamin B12 binders (transcobalamins) in serum. Crit Rev Clin Lab Sci.. PMID 6295699
- Lu B et al. (2006) Cloning and characterization of a cDNA encoding human cardiolipin synthase (hCLS1). J Lipid Res. PMID 16547353
- Ben Jilani KE et al. (2007) Overexpression of selenoprotein H reduces Ht22 neuronal cell death after UVB irradiation by preventing superoxide formation. Int J Biol Sci. PMID 17389926
- van der Westhuyzen DR et al. (2005) Serum amyloid A promotes cholesterol efflux mediated by scavenger receptor B-I. J Biol Chem. PMID 16120612
- Becker BF (1993) Towards the physiological function of uric acid. Free Radic Biol Med. PMID 8325534
- Ellis E et al. (1998) Bile acid synthesis in primary cultures of rat and human hepatocytes. Hepatology. PMID 9462665
- Yang P et al. (2004) Formation and antiproliferative effect of prostaglandin E(3) from eicosapentaenoic acid in human lung cancer cells. J Lipid Res. PMID 14993240
- Kimura T et al. (2005) Simultaneous determination of unbound thyroid hormones in human plasma using high performance frontal analysis with electrochemical detection. J Pharm Biomed Anal. PMID 15925209
- Imai H et al. (1998) Suppression of leukotriene formation in RBL-2H3 cells that overexpressed phospholipid hydroperoxide glutathione peroxidase. J Biol Chem. PMID 9442035
- Peters-Golden M et al. (2003) 5-lipoxygenase and FLAP. Prostaglandins Leukot Essent Fatty Acids. PMID 12895592
- MacDonald IA et al. (1982) Formation of ursodeoxycholic acid from chenodeoxycholic acid by a 7 beta-hydroxysteroid dehydrogenase-elaborating Eubacterium aerofaciens strain cocultured with 7 alpha-hydroxysteroid dehydrogenase-elaborating organisms. Appl Environ Microbiol. PMID 6758698
- Paul P et al. (1996) Purification and characterization of UDP-glucose:ceramide glucosyltransferase from rat liver Golgi membranes. J Biol Chem. PMID 8567691
- Minkes M et al. (1977) Cyclic adenosine 3',5'-monophosphate inhibits the availability of arachidonate to prostaglandin synthetase in human platelet suspensions. J Clin Invest. PMID 190267
- Cipollone F et al. (2008) Cyclooxygenase and prostaglandin synthases in atherosclerosis: recent insights and future perspectives. Pharmacol Ther. PMID 18420277
- Janciauskiene S et al. (1998) Inflammation, antichymotrypsin, and lipid metabolism: autogenic etiology of Alzheimer's disease. Bioessays. PMID 10048303
- Kilpatrick L et al. (1991) Inhibition of human neutrophil superoxide generation by alpha 1-antichymotrypsin. J Immunol. PMID 1848582
- Bills TK et al. (1977) Selective release of archidonic acid from the phospholipids of human platelets in response to thrombin. J Clin Invest. PMID 874074